# Propanoate metabolism - Nicotiana attenuata (coyote tobacco)
KEGG pathway nau00640
Organism: Nicotiana attenuata (coyote tobacco) (Eukaryotes > Plants > Eudicots > Nightshade family)
Derived from the reference map by orthology, which does not show that the pathway is active here.
Class: Metabolism > Carbohydrate metabolism

Malonate semialdehyde pathway, propanoyl-CoA => acetyl-CoA (module M00013, partly present):
1) Propanoyl-CoA <=> Propenoyl-CoA. Propanoyl-CoA + Oxygen <=> Propenoyl-CoA + Hydrogen peroxide (R12356, EC 1.3.3.6). Catalysed by acyl-CoA oxidase: 109209299, 109209023, 109219071, 109233299, 109241670.
2) Propenoyl-CoA <=> 3-Hydroxypropionyl-CoA. 3-Hydroxypropionyl-CoA <=> Propenoyl-CoA + H2O (R03045, EC 4.2.1.17). Catalysed by enoyl-CoA hydratase: 109210931.
3) 3-Hydroxypropionyl-CoA => 3-Hydroxypropanoate. 3-Hydroxypropanoate + CoA <=> 3-Hydroxypropionyl-CoA + H2O (R03158, EC 3.1.2.4). Catalysed by 3-hydroxyisobutyryl-CoA hydrolase: 109208966, 109237245, 109237814, 109239899, 109228569, 109240924, 109208629, 109220829, 109226617.
4) 3-Hydroxypropanoate <=> 3-Oxopropanoate. 3-Hydroxypropanoate + NAD+ <=> 3-Oxopropanoate + NADH + H+ (R01608, EC 1.1.1.59). Catalysed by 3-hydroxyisobutyrate/3-hydroxypropionate dehydrogenase: 109234219.
5) 3-Oxopropanoate => Acetyl-CoA. 3-Oxopropanoate + CoA + NAD+ <=> Acetyl-CoA + CO2 + NADH + H+ (R00705, EC 1.2.1.18, 1.2.1.27). Catalysed by malonate-semialdehyde dehydrogenase (acetylating) / methylmalonate-semialdehyde dehydrogenase: 109211462, 109211463. Alternatively: 3-Oxopropanoate + CoA + NADP+ <=> Acetyl-CoA + CO2 + NADPH + H+ (R00706, EC 1.2.1.18). Catalysed by malonate-semialdehyde dehydrogenase (acetylating) / methylmalonate-semialdehyde dehydrogenase: 109211462, 109211463.

Further reactions:
* Propanoyl-CoA <=> Propionyladenylate. Propionyladenylate + CoA <=> AMP + Propanoyl-CoA (R00926, EC 6.2.1.1). Catalysed by acetyl-CoA synthetase: 109228460, 109242942.
* Propionyladenylate <=> Propanoate. ATP + Propanoate <=> Diphosphate + Propionyladenylate (R01354, EC 6.2.1.1). Catalysed by acetyl-CoA synthetase: 109228460, 109242942.
* Thiamin diphosphate + 2-Oxobutanoate => 2-(alpha-Hydroxypropyl)thiamine diphosphate. 2-Oxobutanoate + Thiamin diphosphate <=> 2-(alpha-Hydroxypropyl)thiamine diphosphate + CO2 (R10996, EC 1.2.4.4). Catalysed by 2-oxoisovalerate dehydrogenase E1 component subunit alpha: 109220483, 109207571, 109225449, 109223311; 2-oxoisovalerate dehydrogenase E1 component subunit beta: 109215342.
* 2-(alpha-Hydroxypropyl)thiamine diphosphate + Enzyme N6-(lipoyl)lysine <=> Enzyme N6-(S-propyldihydrolipoyl)lysine + Thiamin diphosphate (R10997, EC 1.2.4.4). Catalysed by 2-oxoisovalerate dehydrogenase E1 component subunit alpha: 109220483, 109207571, 109225449, 109223311; 2-oxoisovalerate dehydrogenase E1 component subunit beta: 109215342.
* Enzyme N6-(S-propyldihydrolipoyl)lysine => Enzyme N6-(dihydrolipoyl)lysine + Propanoyl-CoA. Propanoyl-CoA + Enzyme N6-(dihydrolipoyl)lysine <=> CoA + Enzyme N6-(S-propyldihydrolipoyl)lysine (R10998, EC 2.3.1.168). Catalysed by 2-oxoisovalerate dehydrogenase E2 component (dihydrolipoyl transacylase): 109207854.
* Enzyme N6-(dihydrolipoyl)lysine => Enzyme N6-(lipoyl)lysine. Enzyme N6-(dihydrolipoyl)lysine + NAD+ <=> Enzyme N6-(lipoyl)lysine + NADH + H+ (R07618, EC 1.8.1.4). Catalysed by dihydrolipoyl dehydrogenase: 109235719, 109222903, 109233010, 109225144, 109225151.
* Acetyl-CoA => Malonyl-CoA. ATP + Acetyl-CoA + HCO3- <=> ADP + Orthophosphate + Malonyl-CoA (R00742, EC 6.4.1.2). Catalysed by acetyl-CoA carboxylase, biotin carboxylase subunit: 109239208; acetyl-CoA carboxylase carboxyl transferase subunit alpha: 109238206, 109229425; acetyl-CoA carboxylase carboxyl transferase subunit beta: accD (34583125), 109210965; acetyl-CoA carboxylase biotin carboxyl carrier protein: 109211524, 109221423, 109241131; acetyl-CoA carboxylase / biotin carboxylase 1: 109237604, 109216383.
* Malonyl-CoA => Acetyl-CoA. Malonyl-CoA <=> Acetyl-CoA + CO2 (R00233, EC 4.1.1.9). Catalysed by malonyl-CoA decarboxylase: 109223877.
* (S)-Methylmalonate semialdehyde => Propanoyl-CoA. (S)-Methylmalonate semialdehyde + CoA + NAD+ <=> Propanoyl-CoA + CO2 + NADH + H+ (R00935, EC 1.2.1.27). Catalysed by malonate-semialdehyde dehydrogenase (acetylating) / methylmalonate-semialdehyde dehydrogenase: 109211462, 109211463.
* Succinate <=> Succinyl-CoA. GTP + Succinate + CoA <=> GDP + Orthophosphate + Succinyl-CoA (R00432, EC 6.2.1.4). Catalysed by succinyl-CoA synthetase alpha subunit: 109228418, 109213757; succinyl-CoA synthetase beta subunit: 109227540, 109222518, 109229262.
* 2-Hydroxybutanoic acid <=> 2-Oxobutanoate. 2-Hydroxybutanoic acid + NAD+ <=> 2-Oxobutanoate + NADH + H+ (R01000, EC 1.1.1.27). Catalysed by L-lactate dehydrogenase: 109232867, 109216926.
